Pathway: Pinene, camphor and geraniol degradation - Stratiformator vulcanicus
KEGG pathway svp00907
Organism: Stratiformator vulcanicus (Prokaryotes > Bacteria > Planctomycetota > Stratiformator)
Genes are placed on KEGG's reference pathway by orthology. The organism may not use every step.
Only part of this genome's gene assignments is listed here.
Class: Metabolism > Metabolism of terpenoids and polyketides

Reactions:
- 7-Methyl-3-oxo-6-octenoyl-CoA => 5-Methylhex-4-enoyl-CoA. 7-Methyl-3-oxo-6-octenoyl-CoA + CoA <=> 5-Methylhex-4-enoyl-CoA + Acetyl-CoA (R08091, EC 2.3.1.16). Catalysed by acetyl-CoA acyltransferase: thlA (Pan189_01350).
- (2E)-5-Methylhexa-2,4-dienoyl-CoA => 3-Hydroxy-5-methylhex-4-enoyl-CoA. (2E)-5-Methylhexa-2,4-dienoyl-CoA + H2O <=> 3-Hydroxy-5-methylhex-4-enoyl-CoA (R08093, EC 4.2.1.17). Catalysed by 3-hydroxyacyl-CoA dehydrogenase / enoyl-CoA hydratase / 3-hydroxybutyryl-CoA epimerase: fadJ (Pan189_01340).
- 3-Hydroxy-5-methylhex-4-enoyl-CoA => 5-Methyl-3-oxo-4-hexenoyl-CoA. 3-Hydroxy-5-methylhex-4-enoyl-CoA + NAD+ <=> 5-Methyl-3-oxo-4-hexenoyl-CoA + NADH + H+ (R08094, EC 1.1.1.35). Catalysed by 3-hydroxyacyl-CoA dehydrogenase / enoyl-CoA hydratase / 3-hydroxybutyryl-CoA epimerase: fadJ.
- 5-Methyl-3-oxo-4-hexenoyl-CoA => 3-Methylcrotonyl-CoA. 5-Methyl-3-oxo-4-hexenoyl-CoA + CoA <=> 3-Methylcrotonyl-CoA + Acetyl-CoA (R08095, EC 2.3.1.16). Catalysed by acetyl-CoA acyltransferase: thlA.
- cis-2-Methyl-5-isopropylhexa-2,5-dienoyl-CoA => 3-Hydroxy-2,6-dimethyl-5-methylene-heptanoyl-CoA. cis-2-Methyl-5-isopropylhexa-2,5-dienoyl-CoA + H2O <=> 3-Hydroxy-2,6-dimethyl-5-methylene-heptanoyl-CoA (R06411, EC 4.2.1.17). Catalysed by 3-hydroxyacyl-CoA dehydrogenase / enoyl-CoA hydratase / 3-hydroxybutyryl-CoA epimerase: fadJ.
- trans-2-Methyl-5-isopropylhexa-2,5-dienoyl-CoA => 3-Hydroxy-2,6-dimethyl-5-methylene-heptanoyl-CoA. trans-2-Methyl-5-isopropylhexa-2,5-dienoyl-CoA + H2O <=> 3-Hydroxy-2,6-dimethyl-5-methylene-heptanoyl-CoA (R06412, EC 4.2.1.17). Catalysed by 3-hydroxyacyl-CoA dehydrogenase / enoyl-CoA hydratase / 3-hydroxybutyryl-CoA epimerase: fadJ.
